Ent-kaurene biosynthesis

Organism: Panicum hallii ("FIL2")
Source: Plant Reactome R-PHA-1119348; GO: ent-kaurene biosynthetic process (GO:0033332)

Inferred computationally, by protein orthology, from the curated rice pathway; names of forms and residue numbers follow that pathway's proteins.

Parent pathway: Secondary metabolism

Steps in order:

Reaction 1: ent-copalyl diphosphate synthase
Inputs: geranylgeranyl diphosphate
Outputs: ent-copalyl diphosphate
Compartment: plastid stroma
Catalysed by: GQ55_9G249200 [chloroplast], ent-copalyl diphosphate synthase activity (EC 5.5.1.13)
Where:
  geranylgeranyl diphosphate = 2-trans,6-trans,10-trans-geranylgeranyl diphosphate
  ent-copalyl diphosphate = 5beta,9alpha,10alpha-labda-8(20),13-dien-15-yl diphosphate
Next: step 2

Reaction 2: Ent-kaurene synthase
Inputs: ent-copalyl diphosphate [plastid stroma]
Outputs: PPi [chloroplast] + ent-kaur-16-ene [plastid stroma]
Catalysed by: GQ55_7G279600 [chloroplast], ent-kaurene synthase activity (EC 4.2.3.19)
Where:
  ent-kaur-16-ene = ent-kaurene

Participating genes (2): GQ55_7G279600, GQ55_9G249200